Exchange and demand reactions in Methanococcus maripaludis C7
Subsystem of KBase model GCF_000017225.1, a genome-scale metabolic model of Methanococcus maripaludis C7. It holds 41 reactions.

Boundary reactions, extracellular space, leaves the system: CO2; Butyro-betaine; Vitamin B12r; ARSENOBETAINE; Glycerol-3-phosphate; BET; Thiamin; Nitrate; Hg2+; HYXN; Uracil; Taurine; Formate; crotonobetaine; L-Glutamine; Cd2+; Cbl; Vitamin B12; Pb; L-Proline.
Boundary reactions, extracellular space, both ways: Fe2+; Co2+; Mg; Mn2+; Zn2+; Cl-; fe3; D-Glucose; NH3; Na+; Phosphate; Ca2+; K+; O2; H+; H2O; Cu2+; Sulfate.
Boundary reactions, cytosol, leaves the system: glycogen(n-1); S-Adenosyl-4-methylthio-2-oxobutanoate; Biomass.